A KEGG organism pathway
Organism: Marinobacter adhaerens (Prokaryotes > Bacteria > other Gammaproteobacteria > Marinobacter)
Projected from a reference pathway through KEGG orthologs, so not all of it need apply to this organism.

## Genes
* HP15_3950: exonuclease, RNase T and DNA polymerase III [K02342; EC 2.7.7.7]
* HP15_1253: DNA polymerase III, epsilon subunit [K02342; EC 2.7.7.7]
* HP15_3043: DNA polymerase III, epsilon subunit [K02342; EC 2.7.7.7]
* HP15_1802: DNA polymerase 3, epsilon subunit [K02342; EC 2.7.7.7]
* HP15_p42g30: YacC protein [K02342; EC 2.7.7.7]
* HP15_1269: DNA polymerase III, alpha subunit [K02337; EC 2.7.7.7]
* HP15_1885: DNA polymerase III subunits gamma and tau [K02343; EC 2.7.7.7]
* HP15_1844: DNA polymerase III, delta prime subunit [K02341; EC 2.7.7.7]
* HP15_2475: DNA polymerase III, delta subunit [K02340; EC 2.7.7.7]
* HP15_1314: DNA polymerase III chi subunit, HolC [K02339; EC 2.7.7.7]
* HP15_3703: DNA polymerase III, beta chain [K02338; EC 2.7.7.7]
* HP15_629: DNA helicase, DnaB type [K02314; EC 5.6.2.3]
* HP15_316: protein containing DNA primase, DnaG/TOPRIM [K02316; EC 2.7.7.101]
* HP15_p42g2: single strand DNA binding protein [K03111]
* ssb (HP15_408): single-stranded DNA-binding protein [K03111]
* HP15_126: single-strand DNA-binding protein [K03111]
* HP15_1803: ribonuclease Hi chain A-like protein [K03469; EC 3.1.26.4]
* rnhB (HP15_1180): ribonuclease HII [K03470; EC 3.1.26.4]
* HP15_293: DNA polymerase I [K02335; EC 2.7.7.7]
* HP15_1535: NAD-dependent DNA ligase [K01972; EC 6.5.1.2]

This pathway is DNA replication - Marinobacter adhaerens.
KEGG pathway mad03030
Class: Genetic Information Processing > Replication and repair
